Fatty acid beta-oxidation in Asticcacaulis biprosthecium C19

Class: Lipid metabolism. Proteins placed by automatic annotation (unreviewed entries).

Member: 3-hydroxyacyl-CoA dehydrogenase (EC 1.1.1.35). Genes: ABI_47080 (F4QU60)
  a (3S)-3-hydroxyacyl-CoA + NAD(+) = a 3-oxoacyl-CoA + NADH + H(+) [RHEA:22432]
